Polypeptide chain elongation in Promineifilum breve (SeqCode)

Class: Protein biosynthesis. Proteins placed by automatic annotation (unreviewed entries).

Other members. Genes: efp (CFX0092_A3041, A0A160T5Y3)
